A KEGG organism pathway
Organism: Plasmodium cynomolgi (Eukaryotes > Protists > Alveolates > Apicomplexans)
Derived from the reference map by orthology, which does not show that the pathway is active here.

## Interactions and regulation (reference wiring, genes placed by orthology)
  PCYB_092380 [RAN] binds PCYB_084630 [XPO1].

## Genes
  PCYB_146470: HD domain containing protein [K22544; EC 3.1.5.-]
  PCYB_051790: histone acetyltransferase Gcn5 [K06062; EC 2.3.1.48]
  PCYB_062420: transcription factor [K15171]
  PCYB_114600: trancription factor [K15172]
  PCYB_084630: exportin 1 [K14290]
  PCYB_092380: GTP-binding nuclear protein Ran [K07936]
  PCYB_146810: vacuolar sorting protein SNF7 [K12194]
  PCYB_125760: ATPase [K12196]

The pathway described above: Viral life cycle - HIV-1 - Plasmodium cynomolgi
KEGG pathway pcy03250
Class: Genetic Information Processing > Information processing in viruses
